A KEGG organism pathway
Organism: Streptomyces cynarae (Prokaryotes > Bacteria > Actinomycetota > Streptomyces)
Projected from a reference pathway through KEGG orthologs, so not all of it need apply to this organism.

Reactions
- L-Asparaginyl-tRNA(Asn) => L-Aspartyl-tRNA(Asn). L-Asparaginyl-tRNA(Asn) + L-Glutamate + Orthophosphate + ADP <=> L-Aspartyl-tRNA(Asn) + L-Glutamine + ATP + H2O (R04212, EC 6.3.5.6). Catalysed by aspartyl-tRNA(Asn)/glutamyl-tRNA(Gln) amidotransferase subunit A: gatA (N8I84_27830); aspartyl-tRNA(Asn)/glutamyl-tRNA(Gln) amidotransferase subunit B: gatB (N8I84_27840); aspartyl-tRNA(Asn)/glutamyl-tRNA(Gln) amidotransferase subunit C: gatC (N8I84_27825).
- Glutaminyl-tRNA => L-Glutamyl-tRNA(Gln). Glutaminyl-tRNA + L-Glutamate + Orthophosphate + ADP <=> L-Glutamyl-tRNA(Gln) + L-Glutamine + ATP + H2O (R03905, EC 6.3.5.7). Catalysed by aspartyl-tRNA(Asn)/glutamyl-tRNA(Gln) amidotransferase subunit A: gatA; aspartyl-tRNA(Asn)/glutamyl-tRNA(Gln) amidotransferase subunit B: gatB; aspartyl-tRNA(Asn)/glutamyl-tRNA(Gln) amidotransferase subunit C: gatC.
- L-Glutamate => L-Glutamyl-tRNA(Glu). tRNA(Glu) + L-Glutamate + ATP <=> L-Glutamyl-tRNA(Glu) + Diphosphate + AMP (R05578, EC 6.1.1.17). Catalysed by glutamyl-tRNA synthetase: gltX (N8I84_28060), gltX (N8I84_35205).

Other genes on the map
- N8I84_14065: tRNA-Ala [K14218]
- N8I84_14090: tRNA-Ala [K14218]
- N8I84_17570: tRNA-Ala [K14218]
- N8I84_20905: tRNA-Ala [K14218]
- N8I84_14675: tRNA-Arg [K14219]
- N8I84_17955: tRNA-Arg [K14219]
- N8I84_20310: tRNA-Arg [K14219]
- N8I84_27050: tRNA-Arg [K14219]
- N8I84_13475: tRNA-Asn [K14220]
- N8I84_13480: tRNA-Asn [K14220]
- N8I84_19835: tRNA-Asp [K14221]
- N8I84_19860: tRNA-Asp [K14221]
- N8I84_08445: tRNA-Cys [K14222]
- N8I84_16135: tRNA-Cys [K14222]
- N8I84_17205: tRNA-Gln [K14223]
- N8I84_28070: tRNA-Gln [K14223]
- N8I84_28085: tRNA-Gln [K14223]
- N8I84_19830: tRNA-Glu [K14224]
- N8I84_28075: tRNA-Glu [K14224]
- N8I84_28080: tRNA-Glu [K14224]
- N8I84_28090: tRNA-Glu [K14224]
- N8I84_08440: tRNA-Gly [K14225]
- N8I84_14325: tRNA-Gly [K14225]
- N8I84_19925: tRNA-Gly [K14225]
- N8I84_19930: tRNA-Gly [K14225]
- N8I84_19950: tRNA-Gly [K14225]
- N8I84_21570: tRNA-Gly [K14225]
- N8I84_15410: tRNA-His [K14226]
- N8I84_20845: tRNA-Ile [K14227]
- N8I84_09185: tRNA-Leu [K14228]
- N8I84_11190: tRNA-Leu [K14228]
- N8I84_15960: tRNA-Leu [K14228]
- N8I84_16980: tRNA-Leu [K14228]
- N8I84_20995: tRNA-Leu [K14228]
- N8I84_32850: tRNA-Leu [K14228]
- N8I84_15540: tRNA-Lys [K14229]
- N8I84_15595: tRNA-Lys [K14229]
- N8I84_15620: tRNA-Lys [K14229]
- N8I84_19690: tRNA-Lys [K14229]
- N8I84_19800: tRNA-Lys [K14229]
- N8I84_13470: tRNA-Ile [K14230]
- N8I84_19655: tRNA-Met [K14230]
- N8I84_23720: tRNA-Met [K14230]
- N8I84_26285: tRNA-Met [K14230]
- N8I84_26295: tRNA-Met [K14230]
- N8I84_19840: tRNA-Phe [K14231]
- N8I84_06510: tRNA-Pro [K14232]
- N8I84_14320: tRNA-Pro [K14232]
- N8I84_22200: tRNA-Pro [K14232]
- N8I84_34470: tRNA-Pro [K14232]
- N8I84_34575: tRNA-Pro [K14232]
- N8I84_19985: tRNA-Ser [K14233]
- N8I84_20100: tRNA-Ser [K14233]
- N8I84_20315: tRNA-Ser [K14233]
- N8I84_20380: tRNA-Ser [K14233]
- N8I84_20475: tRNA-Ser [K14233]
- N8I84_19065: tRNA-Thr [K14234]
- N8I84_22435: tRNA-Thr [K14234]
- N8I84_23715: tRNA-Thr [K14234]
- N8I84_29180: tRNA-Thr [K14234]
- N8I84_23755: tRNA-Trp [K14235]
- N8I84_23660: tRNA-Tyr [K14236]
- N8I84_08355: tRNA-Val [K14237]
- N8I84_08390: tRNA-Val [K14237]
- N8I84_08450: tRNA-Val [K14237]
- N8I84_08455: tRNA-Val [K14237]
- N8I84_08460: tRNA-Val [K14237]
- N8I84_13090: tRNA-Val [K14237]
- N8I84_05300: tRNA-Sec [K14238]

This pathway is Aminoacyl-tRNA biosynthesis - Streptomyces cynarae.
KEGG pathway scyn00970
Class: Genetic Information Processing > Translation
